9755 (GEMsforTrophicLevels): Transport reactions (part 8 of 19)
Organism: Physeter macrocephalus
4143 reactions and 602 genes.

- serine [cytosol] + valine [extracellular] ⇌ serine [extracellular] + valine [cytosol]. HMR_5508, encoded by SLC7A5. PMID 14770309, 14770310.
- Na+ [extracellular] + serine [extracellular] + tryptophan [cytosol] → Na+ [cytosol] + serine [cytosol] + tryptophan [extracellular]. HMR_5636, encoded by SLC7A6 or SLC7A5. PMID 14770309, 14770310.
- Na+ [extracellular] + serine [cytosol] + tryptophan [extracellular] → Na+ [cytosol] + serine [extracellular] + tryptophan [cytosol]. HMR_5665, encoded by SLC7A6 or SLC7A5. PMID 14770309, 14770310.
- Na+ [extracellular] + serine [extracellular] + tyrosine [cytosol] → Na+ [cytosol] + serine [cytosol] + tyrosine [extracellular]. HMR_5638, encoded by SLC7A6 or SLC7A5. PMID 14770309, 14770310.
- Na+ [extracellular] + serine [cytosol] + tyrosine [extracellular] → Na+ [cytosol] + serine [extracellular] + tyrosine [cytosol]. HMR_5695, encoded by SLC7A6. PMID 14770309, 14770310.
- Na+ [extracellular] + serine [extracellular] + valine [cytosol] → Na+ [cytosol] + serine [cytosol] + valine [extracellular]. HMR_5643, encoded by SLC7A6 or SLC7A5. PMID 14770309, 14770310.
- Na+ [extracellular] + serine [cytosol] + valine [extracellular] → Na+ [cytosol] + serine [extracellular] + valine [cytosol]. HMR_5770, encoded by SLC7A6. PMID 14770309, 14770310.
- Na+ [extracellular] + serine [extracellular] + threonine [cytosol] → Na+ [cytosol] + serine [cytosol] + threonine [extracellular]. HMR_5644, encoded by SLC1A4 or ENSPCTG00005013406 or SLC7A6 or LOC102990142. PMID 14770309, 14770310.
- Na+ [extracellular] + serine [cytosol] + threonine [extracellular] → Na+ [cytosol] + serine [extracellular] + threonine [cytosol]. HMR_5785, encoded by SLC1A4 or ENSPCTG00005013406 or SLC7A6 or LOC102990142. PMID 14770309, 14770310.
- H+ [extracellular] + serine [extracellular] → H+ [cytosol] + serine [cytosol]. HMR_6374, encoded by LOC102974906 or SLC36A2 or SLC36A4 or LOC102973667. PMID 12748860.
- cystine [extracellular] + serine [cytosol] → cystine [cytosol] + serine [extracellular]. HMR_8687, encoded by SLC3A1 and SLC7A9 and SLC7A6.
- Na+ [extracellular] + serine [extracellular] → Na+ [cytosol] + serine [cytosol]. HMR_6375, encoded by LOC102981180 or SLC38A4 or SLC38A2 or SLC38A1 or SLC6A14 or SLC6A15. PMID 12845534, 10823827, 11452978, 15632147.
- serine [cytosol] → serine [mitochondria]. HMR_5114, encoded by SFXN1 or ENSPCTG00005018765 or SFXN3. PMID 30442778.
- serine [cytosol] ⇌ serine [peroxisome]. HMR_4468, no gene assigned.
- H+ [cytosol] + Na+ [extracellular] + serine [extracellular] → H+ [extracellular] + Na+ [cytosol] + serine [cytosol]. HMR_6381, encoded by SLC38A5 or SLC38A4 or SLC38A2 or SLC38A1 or SLC6A14. PMID 12845534.
- H+ [cytosol] + 2 Na+ [extracellular] + serine [extracellular] → H+ [extracellular] + 2 Na+ [cytosol] + serine [cytosol]. HMR_8735, encoded by SLC38A5.
- chloride [extracellular] + 2 Na+ [extracellular] + serine [extracellular] → chloride [cytosol] + 2 Na+ [cytosol] + serine [cytosol]. HMR_9600, encoded by SLC6A9 or SLC6A14.
- threonine [cytosol] + tryptophan [extracellular] ⇌ threonine [extracellular] + tryptophan [cytosol]. HMR_5530, encoded by ABCA1 or SLC7A5. PMID 14770309, 14770310.
- Na+ [extracellular] + threonine [extracellular] → Na+ [cytosol] + threonine [cytosol]. HMR_5326, encoded by SLC38A4 or SLC38A2 or SLC38A1 or SLC6A14 or SLC6A15. PMID 12845534, 10823827, 11452978, 15632147.
- threonine [cytosol] + tyrosine [extracellular] ⇌ threonine [extracellular] + tyrosine [cytosol]. HMR_5547, encoded by SLC4A5 or SLC7A5. PMID 14770309, 14770310.
- threonine [cytosol] + valine [extracellular] ⇌ threonine [extracellular] + valine [cytosol]. HMR_5572, encoded by SLC7A5. PMID 14770309, 14770310.
- Na+ [extracellular] + threonine [extracellular] + tryptophan [cytosol] → Na+ [cytosol] + threonine [cytosol] + tryptophan [extracellular]. HMR_5787, encoded by SLC7A6. PMID 14770309, 14770310.
- Na+ [extracellular] + threonine [cytosol] + tryptophan [extracellular] → Na+ [cytosol] + threonine [extracellular] + tryptophan [cytosol]. HMR_5674, encoded by SLC7A6 or SLC7A5. PMID 14770309, 14770310.
- Na+ [extracellular] + threonine [extracellular] + tyrosine [cytosol] → Na+ [cytosol] + threonine [cytosol] + tyrosine [extracellular]. HMR_5789, encoded by SLC7A6. PMID 14770309, 14770310.
- Na+ [extracellular] + threonine [cytosol] + tyrosine [extracellular] → Na+ [cytosol] + threonine [extracellular] + tyrosine [cytosol]. HMR_5704, encoded by SLC7A6. PMID 14770309, 14770310.
- Na+ [extracellular] + proline [cytosol] + threonine [extracellular] → Na+ [cytosol] + proline [extracellular] + threonine [cytosol]. HMR_5792, encoded by SLC7A6. PMID 14770309, 14770310.
- Na+ [extracellular] + proline [extracellular] + tryptophan [cytosol] → Na+ [cytosol] + proline [cytosol] + tryptophan [extracellular]. HMR_5742, encoded by SLC7A6. PMID 14770309, 14770310.
- Na+ [extracellular] + proline [cytosol] + tryptophan [extracellular] → Na+ [cytosol] + proline [extracellular] + tryptophan [cytosol]. HMR_5671, encoded by SLC7A6 or SLC7A5. PMID 14770309, 14770310.
- Na+ [extracellular] + proline [extracellular] + tyrosine [cytosol] → Na+ [cytosol] + proline [cytosol] + tyrosine [extracellular]. HMR_5744, encoded by SLC7A6. PMID 14770309, 14770310.
- Na+ [extracellular] + proline [cytosol] + tyrosine [extracellular] → Na+ [cytosol] + proline [extracellular] + tyrosine [cytosol]. HMR_5701, encoded by SLC7A6. PMID 14770309, 14770310.
- Na+ [extracellular] + proline [extracellular] + valine [cytosol] → Na+ [cytosol] + proline [cytosol] + valine [extracellular]. HMR_5748, encoded by SLC7A6. PMID 14770309, 14770310.
- Na+ [extracellular] + proline [cytosol] + valine [extracellular] → Na+ [cytosol] + proline [extracellular] + valine [cytosol]. HMR_5777, encoded by SLC7A6. PMID 14770309, 14770310.
- Na+ [extracellular] + proline [extracellular] + threonine [cytosol] → Na+ [cytosol] + proline [cytosol] + threonine [extracellular]. HMR_5749, encoded by SLC7A6. PMID 14770309, 14770310.
- glutamate [mitochondria] + proline [cytosol] → glutamate [cytosol] + proline [mitochondria]. HMR_4963, no gene assigned. PMID 11004451, 8898903.
- cystine [extracellular] + glutamate [cytosol] → cystine [cytosol] + glutamate [extracellular]. HMR_4931, encoded by SLC3A2 and SLC7A11. PMID 14770309, 14770310.
- glutamate [extracellular] + H+ [extracellular] + K+ [cytosol] + 3 Na+ [extracellular] → glutamate [cytosol] + H+ [cytosol] + K+ [extracellular] + 3 Na+ [cytosol]. HMR_4932, encoded by SLC1A1 or SLC1A6 or SLC1A2 or SLC1A3 or LOC102989174. PMID 14530974.
- ATP [cytosol] + glutamate [cytosol] + H2O [cytosol] → ADP [cytosol] + glutamate [extracellular] + H+ [cytosol] + Pi [cytosol]. HMR_5332, encoded by SLC17A6 or SLC17A8 or SLC17A7.
- glutamate [extracellular] + Na+ [extracellular] → glutamate [cytosol] + Na+ [cytosol]. HMR_5330, encoded by LOC102981180 or SLC1A1 or SLC1A6 or SLC1A2 or SLC25A20 or SLC1A3 or LOC102989174. PMID 10823827.
- aspartate [mitochondria] + glutamate [cytosol] + H+ [inner mitochondria] → aspartate [cytosol] + glutamate [mitochondria] + H+ [mitochondria]. HMR_3825, encoded by SLC25A13 or SLC25A12. PMID 14598172, 18406340.
- aspartate [cytosol] → aspartate [extracellular]. HMR_9737, no gene assigned.
- aspartate [extracellular] + Na+ [extracellular] → aspartate [cytosol] + Na+ [cytosol]. HMR_5328, encoded by SLC1A1 or SLC1A6 or SLC1A2 or SLC25A20 or SLC1A3. PMID 10823827.
- 3-sulfinoalanine [cytosol] + aspartate [mitochondria] ⇌ 3-sulfinoalanine [mitochondria] + aspartate [cytosol]. HMR_3863, encoded by SLC25A13 or SLC25A12.
- 3-sulfinoalanine [mitochondria] + glutamate [cytosol] + H+ [inner mitochondria] → 3-sulfinoalanine [cytosol] + glutamate [mitochondria] + H+ [mitochondria]. HMR 3864, encoded by SLC25A13 or SLC25A12.
- aspartate [extracellular] + H+ [extracellular] + K+ [cytosol] + 3 Na+ [extracellular] → aspartate [cytosol] + H+ [cytosol] + K+ [extracellular] + 3 Na+ [cytosol]. HMR_5447, encoded by SLC1A1 or SLC1A6 or SLC1A2 or SLC1A3 or LOC102989174. PMID 14530974.
- aspartate [extracellular] + Na+ [extracellular] + proline [cytosol] → aspartate [cytosol] + Na+ [cytosol] + proline [extracellular]. Aspartate Intake by System Asct-1 Transporter, encoded by SLC1A4 or ENSPCTG00005013406. PMID 14502423, 11824937.
- H+ [extracellular] + proline [extracellular] → H+ [cytosol] + proline [cytosol]. HMR_6373, encoded by LOC102974906 or SLC36A2 or SLC36A4 or LOC102973667. PMID 12748860.
- proline [cytosol] + H+ [inner mitochondria] → H+ [mitochondria] + proline [mitochondria]. HMR_5125, no gene assigned. PMID 11004451.
- proline [mitochondria] + H+ [inner mitochondria] → H+ [mitochondria] + proline [cytosol]. HMR_5126, no gene assigned.
- H+ [lysosome] + proline [lysosome] ⇌ H+ [cytosol] + proline [cytosol]. Transport of L-Proline   via Proton Symport, Reversible, Lysosomal (EC 1.14.11.2), encoded by LOC102973667. PMID 11390972, 11959859.
- proline [cytosol] → proline [mitochondria]. Transport of L-Proline, Mitochondrial (EC 1.5.99.8), no gene assigned.
- glutamate [extracellular] + Na+ [extracellular] + proline [cytosol] → glutamate [cytosol] + Na+ [cytosol] + proline [extracellular]. Glutamate Intake by System Asct-1 Transporter, encoded by SLC1A4 or ENSPCTG00005013406. PMID 14502423, 11824937.
- glutamate [cytosol] + H+ [cytosol] → glutamate [mitochondria] + H+ [mitochondria]. HMR_5122, encoded by SLC25A18 or LOC102974003. PMID 14598172, 8132483.
- glutamate [cytosol] ⇌ glutamate [endoplasmic reticulum]. HMR_8888, no gene assigned.
- glutamate [cytosol] + orotate [extracellular] ⇌ glutamate [extracellular] + orotate [cytosol]. Orotate-Glutamate Antiport (EC 3.1.1.31), encoded by SLC22A7.
- orotate [cytosol] ⇌ orotate [extracellular]. HMR_4875, no gene assigned. PMID 7419607.
- H+ [extracellular] + orotate [extracellular] → H+ [cytosol] + orotate [cytosol]. Orotate Transporter, no gene assigned. PMID 21749716.
- 2 Na+ [extracellular] + proline [extracellular] → 2 Na+ [cytosol] + proline [cytosol]. HMR_8938, encoded by SLC6A7.
- chloride [extracellular] + Na+ [extracellular] + proline [extracellular] → chloride [cytosol] + Na+ [cytosol] + proline [cytosol]. HMR 9617, encoded by SLC6A7.
- chloride [extracellular] + 2 Na+ [extracellular] + proline [extracellular] → chloride [cytosol] + 2 Na+ [cytosol] + proline [cytosol]. Transport of L-Proline by the Apical Imino Amino Acid Transporters, encoded by SLC6A20. PMID 19657969, 15632147, 18195088, 18400692.
- Na+ [extracellular] + threonine [extracellular] + valine [cytosol] → Na+ [cytosol] + threonine [cytosol] + valine [extracellular]. HMR_5794, encoded by SLC7A6. PMID 14770309, 14770310.
- Na+ [extracellular] + threonine [cytosol] + valine [extracellular] → Na+ [cytosol] + threonine [extracellular] + valine [cytosol]. HMR_5779, encoded by SLC7A6. PMID 14770309, 14770310.
- chloride [extracellular] + 2 Na+ [extracellular] + threonine [extracellular] → chloride [cytosol] + 2 Na+ [cytosol] + threonine [cytosol]. Transport of L-Threonine by Atb0 Transporter, encoded by SLC6A14. PMID 18195088.
- ornithine [extracellular] + threonine [cytosol] → ornithine [cytosol] + threonine [extracellular]. HMR_5952, encoded by SLC3A1 and SLC7A9 and SLC7A6. PMID 14770309, 14770310.
- threonine [cytosol] → threonine [mitochondria]. HMR_5117, no gene assigned. PMID 911815, 12930836, 16288981.
- valine [cytosol] ⇌ valine [extracellular]. HMR_5089, encoded by (SLC3A2 and SLC7A8) or SLC7A2 or SLC7A3 or SLC43A1 or SLC7A1 or LOC102973667 or LOC114485343 or SLC7A5 or SLC7A7. PMID 12930836, 16288981, 911815, 10049700, 10574970, 11389679, 11557028, 11564694, 12824232, 14574404.
- Na+ [extracellular] + valine [extracellular] → Na+ [cytosol] + valine [cytosol]. HMR_5314, encoded by LOC102981180 or SLC6A14 or SLC6A15. PMID 12930836, 17322374.
- tryptophan [cytosol] + valine [extracellular] ⇌ tryptophan [extracellular] + valine [cytosol]. HMR_5529, encoded by ABCA1 or SLC7A5. PMID 14770309, 14770310.
- tryptophan [cytosol] ⇌ tryptophan [extracellular]. HMR_5080, encoded by (SLC3A2 and SLC7A8) or SLC7A2 or SLC7A3 or SLC16A10 or SLC43A1 or SLC7A1 or LOC102973667 or LOC114485343 or SLC7A5 or SLC7A7. PMID 12930836, 16288981, 911815, 10049700, 10574970, 11389679, 11557028, 11564694, 12824232, 14574404.
- Na+ [extracellular] + tryptophan [extracellular] → Na+ [cytosol] + tryptophan [cytosol]. HMR_5317, encoded by LOC102981180 or SLC6A14.
- tryptophan [cytosol] + tyrosine [extracellular] ⇌ tryptophan [extracellular] + tyrosine [cytosol]. HMR_5524, encoded by SLC7A5. PMID 14770309, 14770310.
- Na+ [extracellular] + tryptophan [extracellular] + tyrosine [cytosol] → Na+ [cytosol] + tryptophan [cytosol] + tyrosine [extracellular]. HMR_5668, encoded by SLC7A6 or SLC7A5. PMID 14770309, 14770310.
- Na+ [extracellular] + tryptophan [cytosol] + tyrosine [extracellular] → Na+ [cytosol] + tryptophan [extracellular] + tyrosine [cytosol]. HMR_5697, encoded by SLC7A6. PMID 14770309, 14770310.
- Na+ [extracellular] + tryptophan [extracellular] + valine [cytosol] → Na+ [cytosol] + tryptophan [cytosol] + valine [extracellular]. HMR_5673, encoded by SLC7A6 or SLC7A5. PMID 14770309, 14770310.
- Na+ [extracellular] + tryptophan [cytosol] + valine [extracellular] → Na+ [cytosol] + tryptophan [extracellular] + valine [cytosol]. HMR_5772, encoded by SLC7A6. PMID 14770309, 14770310.
- chloride [extracellular] + 2 Na+ [extracellular] + tryptophan [extracellular] → chloride [cytosol] + 2 Na+ [cytosol] + tryptophan [cytosol]. Transport of L-Tryptophan by Atb0 Transporter, encoded by SLC6A14. PMID 18195088.
- tryptophan [cytosol] + 3-hydroxy-L-kynurenine [extracellular] ⇌ 3-hydroxy-L-kynurenine [cytosol] + tryptophan [extracellular]. Transport of 3-Hydroxy-L-Kynurenine, encoded by SLC7A5.
- tyrosine [cytosol] + valine [extracellular] ⇌ tyrosine [extracellular] + valine [cytosol]. HMR_5546, encoded by SLC7A5. PMID 14770309, 14770310.
- tyrosine [cytosol] ⇌ tyrosine [extracellular]. HMR_5074, encoded by (SLC3A2 and SLC7A8) or SLC7A2 or SLC7A3 or SLC16A10 or SLC43A1 or SLC7A1 or LOC102973667 or LOC114485343 or SLC7A5 or SLC7A7. PMID 12930836, 16288981, 911815, 10049700, 10574970, 11389679, 11557028, 11564694, 12824232, 14574404.
- Na+ [extracellular] + tyrosine [extracellular] → Na+ [cytosol] + tyrosine [cytosol]. HMR_5318, encoded by LOC102981180 or SLC6A14.
- Na+ [extracellular] + tyrosine [cytosol] + valine [extracellular] → Na+ [cytosol] + tyrosine [extracellular] + valine [cytosol]. HMR_5774, encoded by SLC7A6. PMID 14770309, 14770310.
- Na+ [extracellular] + tyrosine [extracellular] + valine [cytosol] → Na+ [cytosol] + tyrosine [cytosol] + valine [extracellular]. HMR_5703, encoded by SLC7A6. PMID 14770309, 14770310.
- tyrosine [cytosol] + H+ [inner mitochondria] → H+ [mitochondria] + tyrosine [mitochondria]. HMR_5099, no gene assigned. PMID 12930836, 16288981, 911815, 10049700, 10574970, 11389679, 11557028, 11564694, 12824232, 14574404.
- tyrosine [cytosol] → tyrosine [mitochondria]. Vesicular Transport, no gene assigned. PMID 10049700, 10574970, 11389679, 11557028, 11564694, 12824232, 12930836, 14574404, 16288981, 911815.
- chloride [extracellular] + 2 Na+ [extracellular] + valine [extracellular] → chloride [cytosol] + 2 Na+ [cytosol] + valine [cytosol]. HMR_9598, encoded by SLC6A9 or SLC6A14.
- ornithine [extracellular] + valine [cytosol] → ornithine [cytosol] + valine [extracellular]. HMR_5951, encoded by SLC3A1 and SLC7A9 and SLC7A6. PMID 14770309, 14770310.
- valine [cytosol] + H+ [inner mitochondria] → H+ [mitochondria] + valine [mitochondria]. HMR_5118, no gene assigned.
- valine [cytosol] ⇌ valine [mitochondria]. Valine Reversible Mitochondrial Transport, no gene assigned. PMID 11004451.
- chloride [extracellular] + 2 Na+ [extracellular] + tyrosine [extracellular] → chloride [cytosol] + 2 Na+ [cytosol] + tyrosine [cytosol]. Transport of L-Tyrosine by Atb0 Transporter, encoded by SLC6A14. PMID 18195088.
- chloride [extracellular] + methionine [extracellular] + 2 Na+ [extracellular] → chloride [cytosol] + methionine [cytosol] + 2 Na+ [cytosol]. HMR_9597, encoded by SLC6A9 or SLC6A14.
- arginine [cytosol] + H+ [extracellular] + methionine [extracellular] → arginine [extracellular] + H+ [cytosol] + methionine [cytosol]. Transport of Methionine by Y+Lat1 Or Y+Lat2 with Symporter of H, encoded by (SLC3A2 and SLC7A6) or (SLC3A2 and SLC7A7). PMID 11546643, 18195088.
- chloride [extracellular] + 2 Na+ [extracellular] + phenylalanine [extracellular] → chloride [cytosol] + 2 Na+ [cytosol] + phenylalanine [cytosol]. Transport of L-Phenylalanine by Atb0 Transporter, encoded by SLC6A14. PMID 18195088.
- phenylalanine [cytosol] + H+ [inner mitochondria] → H+ [mitochondria] + phenylalanine [mitochondria]. HMR_5115, no gene assigned.
- phenylalanine [mitochondria] + H+ [inner mitochondria] → H+ [mitochondria] + phenylalanine [cytosol]. HMR_5116, no gene assigned.
- phenylalanine [cytosol] + 3-Methylhistidine [extracellular] ⇌ phenylalanine [extracellular] + 3-Methylhistidine [cytosol]. Transport of Methyl-Histidine by System L Transport (Lat2) (EC 3.1.1.4), no gene assigned. PMID 2506342.
- Na+ [cytosol] + 3-Methylhistidine [cytosol] ⇌ Na+ [extracellular] + 3-Methylhistidine [extracellular]. Transport of Methyl-Histidine by System N Transport (EC 3.1.1.4), no gene assigned. PMID 2506342.
- leucine [cytosol] + 3-Methylhistidine [extracellular] ⇌ leucine [extracellular] + 3-Methylhistidine [cytosol]. Transport of Methyl-Histidine by System L Transport (Lat1) (EC 3.1.1.4), no gene assigned. PMID 2506342.
- leucine [cytosol] + 3-O-methyldopa [extracellular] ⇌ 3-O-methyldopa [cytosol] + leucine [extracellular]. Transport of 3-O-Methyldopa, no gene assigned. PMID 2095572.
- 3-O-methyldopa [cytosol] → 3-O-methyldopa [mitochondria]. Transport of 3-Methoxy-Tyrosine into Mitochondrial, no gene assigned.
- arginine [cytosol] + H+ [extracellular] + phenylalanine [extracellular] → arginine [extracellular] + H+ [cytosol] + phenylalanine [cytosol]. Transport of Phenylalanine by Y+Lat1 Or Y+Lat2 with Symport of H, encoded by (SLC3A2 and SLC7A6) or (SLC3A2 and SLC7A7). PMID 11546643, 18195088.
- H+ [cytosol] + lysine [mitochondria] → H+ [mitochondria] + lysine [cytosol]. HMR_6321, encoded by LOC102982831 or SLC25A15. PMID 14598172, 8132483.
- lysine [extracellular] + Na+ [extracellular] → lysine [cytosol] + Na+ [cytosol]. HMR_8917, encoded by LOC102984399 or SLC6A14.
- chloride [extracellular] + lysine [extracellular] + 2 Na+ [extracellular] → chloride [cytosol] + lysine [cytosol] + 2 Na+ [cytosol]. HMR_9596, encoded by SLC6A9 or SLC6A14.
- H2O + Leucylleucine ⇌ 2 leucine in the cytosol. Hydrolysis of Leucylleucine (EC 3.4.13), encoded by LAP3. PMID 1908238, 1931152.
- histidine [cytosol] + H+ [inner mitochondria] → H+ [mitochondria] + histidine [mitochondria]. HMR_6325, encoded by LOC102982831.
- histidine [mitochondria] + H+ [inner mitochondria] → H+ [mitochondria] + histidine [cytosol]. HMR_6326, encoded by LOC102982831. PMID 14598172, 8132483.
- H+ [cytosol] + histidine [extracellular] + Na+ [extracellular] → H+ [extracellular] + histidine [cytosol] + Na+ [cytosol]. HMR_6384, encoded by SLC38A5 or SLC38A2 or SLC6A14. PMID 12845534.
- chloride [extracellular] + histidine [extracellular] + 2 Na+ [extracellular] → chloride [cytosol] + histidine [cytosol] + 2 Na+ [cytosol]. HMR 9593, encoded by SLC6A9 or SLC6A14.
- homoserine [extracellular] + Na+ [extracellular] → homoserine [cytosol] + Na+ [cytosol]. HMR_6379, encoded by SLC7A2 or SLC7A3 or SLC7A1. PMID 12845534, 10823827, 11452978, 15632147.
- homoserine [mitochondria] ⇌ homoserine [cytosol]. Transport of L-Homoserine, Mitochondrial, no gene assigned.
- H+ [cytosol] + homoserine [extracellular] + Na+ [extracellular] → H+ [extracellular] + homoserine [cytosol] + Na+ [cytosol]. HMR_6383, encoded by SLC7A2 or SLC7A3 or SLC7A1. PMID 12845534.
- sarcosine [cytosol] ⇌ sarcosine [extracellular]. HMR_4982, no gene assigned. PMID 11004451, 4684694, 5096515, 7388024.
- sarcosine [cytosol] ⇌ sarcosine [mitochondria]. HMR_8731, no gene assigned.
- sarcosine [cytosol] ⇌ sarcosine [peroxisome]. HMR_3850, no gene assigned.
- chloride [extracellular] + glycine [extracellular] + Na+ [extracellular] → chloride [cytosol] + glycine [cytosol] + Na+ [cytosol]. HMR_9616, encoded by SLC6A5 or SLC6A9.
- chloride [extracellular] + glutamine [extracellular] + 2 Na+ [extracellular] → chloride [cytosol] + glutamine [cytosol] + 2 Na+ [cytosol]. Transport of L-Glutamine by Atb0 Transporter, encoded by SLC6A14. PMID 18195088.
- putrescine [extracellular] ⇌ putrescine [cytosol]. Diffusion of Putriscine into the Endothelial Cells, no gene assigned. PMID 9505881, 11564949.
- putrescine [cytosol] ⇌ putrescine [mitochondria]. HMR_4959, no gene assigned. PMID 1526979.
- alanine [extracellular] + Na+ [extracellular] + trans-4-hydroxy-L-proline [cytosol] → alanine [cytosol] + Na+ [cytosol] + trans-4-hydroxy-L-proline [extracellular]. Transport of Hydroxy-Proline, encoded by SLC1A4 or ENSPCTG00005013406. PMID 14502423, 17475673.
- chloride [extracellular] + 2 Na+ [extracellular] + trans-4-hydroxy-L-proline [extracellular] → chloride [cytosol] + 2 Na+ [cytosol] + trans-4-hydroxy-L-proline [cytosol]. Transport of L-Oh-Proline by the Apical Imino Amino Acid Transporters in Kidney And Intestine, encoded by SLC6A20. PMID 19657969, 15632147, 18195088, 18400692, 19184091.
- trans-4-hydroxy-L-proline [extracellular] ⇌ trans-4-hydroxy-L-proline [mitochondria]. Transport of Trans-4-Hydroxy-L-Proline, no gene assigned.
- beta-alanine [extracellular] + chloride [extracellular] + 2 Na+ [extracellular] → beta-alanine [cytosol] + chloride [cytosol] + 2 Na+ [cytosol]. HMR_9601, encoded by SLC6A9 or SLC6A14 or SLC6A6.
- ATP [cytosol] + 3 beta-alanine [cytosol] + H2O [cytosol] → ADP [cytosol] + 3 beta-alanine [extracellular] + H+ [cytosol] + Pi [cytosol]. HMR_7736, encoded by SLC32A1.
- beta-alanine [extracellular] → beta-alanine [cytosol]. HMR_4952, no gene assigned. PMID 10721894, 11787643, 12269802, 12504794, 16955229, 17401668, 18599538, 3132542, 487087, 551321, 6418146, 7731061, 8010975, 8382624, 8654117, 8899554, 911815, 917262.
- beta-alanine [cytosol] ⇌ beta-alanine [mitochondria]. HMR_4953, no gene assigned. PMID 10721894, 11787643, 12269802, 12504794, 16955229, 17401668, 18599538, 3132542, 487087, 551321, 6418146, 7731061, 8010975, 8382624, 8654117, 8899554, 911815, 917262.
- ATP [cytosol] + beta-alanine [cytosol] + H2O [cytosol] → ADP [cytosol] + beta-alanine [extracellular] + H+ [cytosol] + Pi [cytosol]. B-Alanine Secretion via Secretory Vesicle (ATP Driven) (EC 2.3.1.65), encoded by SLC32A1. PMID 12750892, 15383652.
- beta-alanine [extracellular] + 2 chloride [extracellular] + 3 Na+ [extracellular] → beta-alanine [cytosol] + 2 chloride [cytosol] + 3 Na+ [cytosol]. HMR 9602, encoded by SLC6A12.
- beta-alanine [extracellular] + H+ [extracellular] → beta-alanine [cytosol] + H+ [cytosol]. Transport of Beta Alanine by Pat1 in Renal And Intestinal Cells, encoded by LOC102973667. PMID 17123464, 18400692, 15345686, 18195088.
- betaine [extracellular] + 2 chloride [extracellular] + 3 Na+ [extracellular] → betaine [cytosol] + 2 chloride [cytosol] + 3 Na+ [cytosol]. HMR 9603, encoded by SLC6A12.
- 4-aminobutyrate [extracellular] + chloride [extracellular] + 2 Na+ [extracellular] → 4-aminobutyrate [cytosol] + chloride [cytosol] + 2 Na+ [cytosol]. HMR 9613, encoded by SLC6A1 or SLC6A11 or SLC6A13.
- chloride [extracellular] + choline [extracellular] + Na+ [extracellular] → chloride [cytosol] + choline [cytosol] + Na+ [cytosol]. HMR 9620, encoded by SLC5A7.
- choline [cytosol] ⇌ choline [extracellular]. HMR_4954, encoded by SLC44A3 or SLC22A2 or ENSPCTG00005003152 or LOC102984399 or SLC44A4 or SLC44A2 or SLC44A1 or SLC44A5. PMID 16636297, 18632827, 8707261.
- choline [extracellular] + Na+ [extracellular] → choline [cytosol] + Na+ [cytosol]. HMR_7734, encoded by SLC5A7.
- choline [cytosol] ⇌ choline [mitochondria]. HMR_8657, no gene assigned.
- choline [cytosol] ⇌ choline [nucleus]. HMR_8361, no gene assigned.
- choline [cytosol] ⇌ choline [Golgi apparatus]. HMR_8524, no gene assigned.
- choline [cytosol] ⇌ choline [endoplasmic reticulum]. HMR_8526, no gene assigned.
- 2 chloride [extracellular] + H2O [cytosol] → 2 chloride [cytosol] + H2O [extracellular]. Chloride Transport via Hydroxide Antiport (2:1) (EC 2.7.3.2), encoded by SLC26A6. PMID 12759755.
- chloride [extracellular] + Na+ [extracellular] + taurine [extracellular] → chloride [cytosol] + Na+ [cytosol] + taurine [cytosol]. Neurotransmitter:Sodium Symporter (Nss) Tcdb:2.A.22.3.3 (EC 2.3.1.86), encoded by SLC6A6. PMID 12719981.
- taurine [cytosol] ⇌ taurine [peroxisome]. HMR_4986, encoded by SLC6A6.
- Na+ [cytosol] + taurine [cytosol] ⇌ Na+ [peroxisome] + taurine [peroxisome]. HMR_5452, encoded by SLC6A6.
- taurine [cytosol] → taurine [extracellular]. Secretion of Taurine, no gene assigned. PMID 14992263.
- 2 Na+ [extracellular] + taurine [extracellular] → 2 Na+ [cytosol] + taurine [cytosol]. HMR_5451, encoded by SLC6A6.
- H+ [extracellular] + taurine [extracellular] → H+ [cytosol] + taurine [cytosol]. Transport of Taurine by Pat1, encoded by LOC102973667. PMID 19074966, 18195088, 18400692, 15345686, 17123464.
- chloride [extracellular] + 2 Na+ [extracellular] + guanidinoacetate [extracellular] → chloride [cytosol] + guanidinoacetate [cytosol] + 2 Na+ [cytosol]. Transport of Guanidinoacetic Acid, no gene assigned.
- guanidinoacetate [extracellular] ⇌ guanidinoacetate [cytosol]. Transport of Guanidinoacetic Acid, no gene assigned.
- L-cysteate [cytosol] → L-cysteate [mitochondria]. Transport of L-Cysteate, Diffusion, no gene assigned.
- malonate [cytosol] ⇌ malonate [extracellular]. HMR 7903, no gene assigned.
- L-carnitine [cytosol] + linoleic-carnitine [peroxisome] → L-carnitine [peroxisome] + linoleic-carnitine [cytosol]. Facilitated Diffusion, no gene assigned. PMID 14598172, 1735445, 18406340, 1988962, 2351134, 2355017, 6361812, 7892212, 8132483.
- linoleic-carnitine [cytosol] + Na+ [cytosol] ⇌ Na+ [extracellular] + linoleic-carnitine [extracellular]. Transport of Linoleyl Carnitine, Sodium Symport (EC 3.1.1.4), no gene assigned.
- linoleic-carnitine [cytosol] ⇌ linoleic-carnitine [extracellular]. Transport of Linoleyl Carnitine, Diffusion, no gene assigned.
- linoleic-carnitine [extracellular] ⇌ linoleic-carnitine [cytosol]. Transport of Linoleyl Carnitine, no gene assigned.
- L-carnitine [cytosol] + arachidonyl-carnitine [peroxisome] → arachidonyl-carnitine [cytosol] + L-carnitine [peroxisome]. Facilitated Diffusion, no gene assigned. PMID 14598172, 1735445, 18406340, 1988962, 2351134, 2355017, 6361812, 7892212, 8132483.
- L-carnitine [endoplasmic reticulum] + oleate [cytosol] ⇌ L-carnitine [cytosol] + oleate [endoplasmic reticulum]. Utilized Transport, no gene assigned. PMID 17466261.
- L-carnitine [endoplasmic reticulum] + stearidonic acid [cytosol] ⇌ L-carnitine [cytosol] + stearidonic acid [endoplasmic reticulum]. Utilized Transport, no gene assigned. PMID 17466261.
- L-carnitine [endoplasmic reticulum] + linoleate [cytosol] ⇌ L-carnitine [cytosol] + linoleate [endoplasmic reticulum]. Utilized Transport, no gene assigned. PMID 17466261.
- gamma-linolenate [endoplasmic reticulum] + L-carnitine [cytosol] → gamma-linolenate [cytosol] + L-carnitine [endoplasmic reticulum]. Utilized Transport, no gene assigned. PMID 17466261.
- ATP [cytosol] + gamma-linolenate [cytosol] + H2O [cytosol] → ADP [cytosol] + gamma-linolenate [extracellular] + H+ [cytosol] + Pi [cytosol]. HMR_0403, encoded by ABCA1. PMID 16858612.
- gamma-linolenate [extracellular] → gamma-linolenate [cytosol]. HMR_0400, encoded by FABP6 or SLC27A6 or LOC102974359 or LOC102973323 or FABP1 or FABP2 or LOC102974182 or FABP5 or FABP7 or SLC27A3 or FABP3 or SLC27A1 or LOC102983698. PMID 12883891, 12856180, 11023036, 1554704, 18021224, 4553030, 793184, 8725559, 8781017, 12739169.
- L-carnitine [endoplasmic reticulum] + palmitolate [cytosol] ⇌ L-carnitine [cytosol] + palmitolate [endoplasmic reticulum]. Utilized Transport, no gene assigned. PMID 17466261.
- L-carnitine [cytosol] + linolenate [endoplasmic reticulum] → L-carnitine [endoplasmic reticulum] + linolenate [cytosol]. Utilized Transport, no gene assigned. PMID 17466261.
- ATP [cytosol] + H2O [cytosol] + linolenate [cytosol] → ADP [cytosol] + H+ [cytosol] + linolenate [extracellular] + Pi [cytosol]. HMR_0351, encoded by ABCA1. PMID 16858612.
- linolenate [extracellular] → linolenate [cytosol]. HMR_0348, encoded by FABP6 or SLC27A6 or LOC102974359 or LOC102973323 or FABP1 or FABP2 or LOC102974182 or FABP5 or FABP7 or SLC27A3 or FABP3 or SLC27A1 or LOC102983698. PMID 12883891, 12856180, 11023036, 1554704, 18021224, 4553030, 793184, 8725559, 8781017, 12739169.
- dihomo-gamma-linolenate [endoplasmic reticulum] + L-carnitine [cytosol] → dihomo-gamma-linolenate [cytosol] + L-carnitine [endoplasmic reticulum]. Utilized Transport, no gene assigned. PMID 17466261.
- ATP [cytosol] + dihomo-gamma-linolenate [cytosol] + H2O [cytosol] → ADP [cytosol] + dihomo-gamma-linolenate [extracellular] + H+ [cytosol] + Pi [cytosol]. HMR_0407, encoded by ABCA1. PMID 16858612.
- dihomo-gamma-linolenate [extracellular] → dihomo-gamma-linolenate [cytosol]. HMR_0404, encoded by FABP6 or SLC27A6 or LOC102974359 or LOC102973323 or FABP1 or FABP2 or LOC102974182 or FABP5 or FABP7 or SLC27A3 or FABP3 or SLC27A1 or LOC102983698. PMID 12856180, 12883891, 11023036, 1554704, 18021224, 4553030, 793184, 8725559, 8781017, 12739169.
- L-carnitine [extracellular] + palmitolate [cytosol] ⇌ L-carnitine [cytosol] + palmitolate [extracellular]. Transport of Hexadecenoate (N-C16:1) via Carnitine Antiport (EC 2.7.8.27), no gene assigned. PMID 22041191.
- palmitolate [extracellular] → palmitolate [cytosol]. HMR_0225, encoded by FABP6 or SLC27A6 or LOC102974359 or LOC102973323 or FABP1 or FABP2 or LOC102974182 or FABP5 or FABP7 or SLC27A3 or FABP3 or SLC27A1 or LOC102983698. PMID 12856180, 12883891, 11023036, 1554704, 18021224, 4553030, 793184, 8725559, 8781017, 12739169.
- ATP [cytosol] + H2O [cytosol] + palmitolate [cytosol] → ADP [cytosol] + H+ [cytosol] + palmitolate [extracellular] + Pi [cytosol]. HMR_0231, encoded by ABCA1. PMID 16858612.
- 2 oleate [cytosol] ⇌ 2 oleate [endoplasmic reticulum]. Transport of Octadecenoyl Coeznyme A into the Enterocytes, encoded by FABP1. PMID 9555061, 9054409, 9082452.
- palmitate [endoplasmic reticulum] → palmitate [cytosol]. Palmitate Er Export, no gene assigned.
- ATP [cytosol] + H2O [cytosol] + palmitate [cytosol] → ADP [cytosol] + H+ [cytosol] + palmitate [extracellular] + Pi [cytosol]. HMR_0224, encoded by ABCA1. PMID 16858612.
- palmitate [extracellular] → palmitate [cytosol]. HMR_0216, encoded by FABP6 or SLC27A6 or LOC102974359 or LOC102973323 or FABP1 or FABP2 or LOC102974182 or FABP5 or FABP7 or SLC27A3 or FABP3 or SLC27A1 or LOC102983698. PMID 12883891, 12856180, 11023036, 1554704, 18021224, 4553030, 793184, 8725559, 8781017, 12739169.
- ATP [cytosol] + H2O [cytosol] + palmitate [cytosol] → ADP [cytosol] + H+ [cytosol] + palmitate [peroxisome] + Pi [cytosol]. ATP-Binding Cassette (ABC) Tcdb:3.A.1.203.3, encoded by ABCD1. PMID 18619829.
- palmitate [peroxisome] → palmitate [cytosol]. HMR_9678, no gene assigned.
- Na+ [extracellular] + palmitate [extracellular] → Na+ [cytosol] + palmitate [cytosol]. HMR_8939 (EC 6.2.1.-), encoded by SLC27A6 or SLC27A3 or SLC27A1 or LOC102983698.
- ATP [cytosol] + CoA [cytosol] + palmitate [extracellular] → AMP [cytosol] + palmitoyl-CoA [cytosol] + PPi [cytosol]. Transport of Hexadecanoate (EC 6.2.1.3), encoded by LOC102983698. PMID 10518211, 20086080, 12856180.
- ATP [cytosol] + H2O [cytosol] + palmitoyl-CoA [cytosol] → ADP [cytosol] + H+ [cytosol] + palmitoyl-CoA [peroxisome] + Pi [cytosol]. HMR_3011, encoded by DUSP9 or PNCK or SLC6A8 or BCAP31 or ABCD1 or PLXNB3 or SRPK3 or IDH3G or SSR4 or PDZD4 or L1CAM. PMID 18619829.
- palmitoyl-CoA [cytosol] ⇌ palmitoyl-CoA [peroxisome]. Fatty Acid Intracellular Transport, no gene assigned.
- 2 palmitoyl-CoA [cytosol] ⇌ 2 palmitoyl-CoA [endoplasmic reticulum]. Transport of Palmitoyl Coenzyme A, encoded by FABP1. PMID 9555061, 9054409, 9082452.
- arachidonate [cytosol] + ATP [cytosol] + H2O [cytosol] → ADP [cytosol] + arachidonate [peroxisome] + H+ [cytosol] + Pi [cytosol]. ATP-Binding Cassette (ABC) Tcdb:3.A.1.203.3, encoded by ABCD1. PMID 18619829.
- arachidonate [extracellular] + Na+ [extracellular] → arachidonate [cytosol] + Na+ [cytosol]. HMR_8943 (EC 6.2.1.-), encoded by SLC27A6 or SLC27A3 or SLC27A1 or LOC102983698.
- arachidonate [extracellular] + ATP [cytosol] + CoA [cytosol] → AMP [cytosol] + arachidonyl-CoA [cytosol] + PPi [cytosol]. Arachidonate (N-C18:1) Transport by FATP, encoded by SLC27A1 or LOC102983698.
- arachidonyl-CoA [cytosol] + ATP [cytosol] + H2O [cytosol] → ADP [cytosol] + arachidonyl-CoA [peroxisome] + H+ [cytosol] + Pi [cytosol]. HMR_3014, encoded by DUSP9 or PNCK or SLC6A8 or BCAP31 or ABCD1 or PLXNB3 or SRPK3 or IDH3G or SSR4 or PDZD4 or L1CAM. PMID 18619829.
- arachidonyl-CoA [cytosol] ⇌ arachidonyl-CoA [peroxisome]. Fatty Acid Intracellular Transport (EC 2.3.1.21), no gene assigned.
- cholate [extracellular] + 2 Na+ [extracellular] → cholate [cytosol] + 2 Na+ [cytosol]. HMR_8660, encoded by SLC10A1 or SLC10A2.
- cholate [mitochondria] → cholate [cytosol]. Cholate Coenzyme A Ligase (EC 6.2.1.7), encoded by SLC27A2 or ENSPCTG00005014298 or SLC27A5. PMID 12543708.
- 5beta-cholestane-3alpha,7alpha-diol [cytosol] ⇌ 5beta-cholestane-3alpha,7alpha-diol [mitochondria]. HMR_1679, no gene assigned. PMID 12543708.
- 3alpha,7alpha-dihydroxy-5beta-cholestanate [cytosol] ⇌ 3alpha,7alpha-dihydroxy-5beta-cholestanate [mitochondria]. HMR_1694 (EC 2.3.1.176, 2.3.1.16), encoded by HADHB or LOC102974484 or ACAA2 or LOC114484361 or MYO5B. PMID 12543708.
- 3alpha,7alpha-dihydroxy-5beta-cholestanate [mitochondria] ⇌ 3alpha,7alpha-dihydroxy-5beta-cholestanate [peroxisome]. Lipid, Flip-Flop Intracellular Transport (EC 4.1.1.34), no gene assigned. PMID 12840657.
- 3alpha,7alpha-dihydroxy-5beta-cholestanate [cytosol] ⇌ 3alpha,7alpha-dihydroxy-5beta-cholestanate [endoplasmic reticulum]. HMR_1695, no gene assigned. PMID 12543708.
- 3alpha,7alpha-dihydroxy-5beta-cholestanate [cytosol] + ATP [cytosol] + H2O [cytosol] → 3alpha,7alpha-dihydroxy-5beta-cholestanate [peroxisome] + ADP [cytosol] + H+ [cytosol] + Pi [cytosol]. HMR_1696, encoded by ABCD3. PMID 17173541.
- 25(R)DHCA-CoA [cytosol] ⇌ 25(R)DHCA-CoA [peroxisome]. HMR 1701, no gene assigned. PMID 12543708.
- 25(R)DHCA-CoA [endoplasmic reticulum] + 2 ATP [endoplasmic reticulum] + 2 H2O [endoplasmic reticulum] → 25(R)DHCA-CoA [peroxisome] + 2 ADP [endoplasmic reticulum] + 2 H+ [endoplasmic reticulum] + 2 Pi [endoplasmic reticulum]. HMR_1702, no gene assigned. PMID 12543708, 17034878.
- chenodeoxycholoyl-CoA [cytosol] ⇌ chenodeoxycholoyl-CoA [peroxisome]. HMR_1717, no gene assigned. PMID 10884298, 6469982.
- chenodeoxycholoyl-CoA [cytosol] ⇌ chenodeoxycholoyl-CoA [endoplasmic reticulum]. HMR_1725, no gene assigned. PMID 10884298, 6469982.
- 5beta-cholestan-3alpha,7alpha,12alpha,24(S)-tetrol [cytosol] → 5beta-cholestan-3alpha,7alpha,12alpha,24(S)-tetrol [mitochondria]. HMR 1744, no gene assigned. PMID 12543708.
- 5beta-cholestan-3alpha,7alpha,24(S)-triol [cytosol] → 5beta-cholestan-3alpha,7alpha,24(S)-triol [mitochondria]. HMR 1745, no gene assigned. PMID 12543708.
- tetraHCA [mitochondria] → tetraHCA [cytosol]. HMR 1752, no gene assigned. PMID 12543708.
- 3,7,24THCA [mitochondria] → 3,7,24THCA [cytosol]. HMR 1753, no gene assigned. PMID 12543708.
- 25(R)TetraHCA-CoA [cytosol] → 25(R)TetraHCA-CoA [peroxisome]. HMR 1758, no gene assigned. PMID 12543708.
- 3,7,24THCA-CoA [cytosol] → 3,7,24THCA-CoA [peroxisome]. HMR 1759, no gene assigned. PMID 12543708.
- 27-hydroxycholesterol [cytosol] ⇌ 27-hydroxycholesterol [mitochondria]. HMR 1764, no gene assigned.
- 5beta-cholestane-3alpha,7alpha,12alpha,26-tetrol [cytosol] ⇌ 5beta-cholestane-3alpha,7alpha,12alpha,26-tetrol [mitochondria]. HMR_1772, no gene assigned. PMID 12543708.
- 5beta-cholestane-3alpha,7alpha,26-triol [cytosol] → 5beta-cholestane-3alpha,7alpha,26-triol [mitochondria]. HMR_1774, no gene assigned. PMID 12543708.
- chenodiol [cytosol] ⇌ chenodiol [endoplasmic reticulum]. HMR_1854, no gene assigned. PMID 15975683.
- 2 ATP [peroxisome] + 2 H2O [peroxisome] + taurocholate [peroxisome] → 2 ADP [peroxisome] + 2 H+ [peroxisome] + 2 Pi [peroxisome] + taurocholate [extracellular]. HMR_1857, no gene assigned. PMID 12663868, 14716480, 15209530, 15297262, 1599411, 17416343, 9068608.
- Na+ [extracellular] + taurocholate [extracellular] → Na+ [cytosol] + taurocholate [cytosol]. HMR_1855, encoded by SLC10A1. PMID 6469982.
- 2 ATP [peroxisome] + 2 H2O [peroxisome] + taurochenodeoxycholate [peroxisome] → 2 ADP [peroxisome] + 2 H+ [peroxisome] + 2 Pi [peroxisome] + taurochenodeoxycholate [extracellular]. HMR_1861, no gene assigned. PMID 15297262, 17416343.
- taurochenodeoxycholate [extracellular] ⇌ taurochenodeoxycholate [cytosol]. Bile Acid Intracellular Transport (EC 4.2.1.17), no gene assigned.
- taurochenodeoxycholate [peroxisome] ⇌ taurochenodeoxycholate [cytosol]. Bile Acid Intracellular Transport, no gene assigned.
- NADH [mitochondria] + NADP+ [mitochondria] + H+ [inner mitochondria] → H+ [mitochondria] + NAD+ [mitochondria] + NADPH [mitochondria]. HMR_4271 (EC 1.6.1.1, 1.6.1.2), encoded by NNT. PMID 10216162, 12223207.